Regulon: LOC107420393 targets (part 2 of 3)
Species: Ziziphus jujuba
Database: PlantRegMap
Product: protein BASIC PENTACYSTEINE6
Method: promoter scan with the factor's binding motif, no further support

Genes with the motif in their promoter, continued:
LOC107416646, LOC107404477, LOC107423484, LOC107434914, LOC107406783, LOC107431123, LOC107418545, LOC107427272, LOC107418450, LOC107406287, LOC107425489, LOC107415814, LOC107404699, LOC107415470, LOC107416375, LOC107406893, LOC107431286, LOC107433761, LOC107426891, LOC107413897, LOC107434129, LOC107430498, LOC107421005, LOC107431893, LOC107433408,
LOC107417307, LOC107432113, LOC107407376, LOC107406180, LOC107416479, LOC107425301, LOC107405687, LOC107423573, LOC107409539, LOC107435457, LOC107412506, LOC107418226, LOC107434437, LOC107418331, LOC107410787, LOC107426385, LOC107407347, LOC107408480, LOC107416727, LOC107423666, LOC107423201, LOC107421608, LOC107407635, LOC107435548, LOC107422389,
LOC107408611, LOC107411073, LOC107428845, LOC107404364, LOC107420635, LOC107428720, LOC107421374, LOC107408477, LOC107408152, LOC107432400, LOC107433422, LOC107415621, LOC107428222, LOC107406389, LOC107409586, LOC107434052, LOC107430782, LOC107407037, LOC107432225, LOC107406483, LOC107403722, TRNAR-UCU, LOC107432030, LOC107409046, LOC107409917,
LOC107416735, LOC107405788, LOC107418200, LOC107403556, LOC107422230, LOC107429709, LOC107426822, LOC107409737, LOC107421379, LOC107415281, LOC107427201, LOC107421688, LOC107430262, LOC107407619, LOC107433670, LOC107413012, LOC107425207, LOC107428198, LOC107408094, LOC107407639, LOC107423175, LOC107433625, LOC107409613, LOC107425427, LOC107413153,
LOC107414889, LOC107407644, LOC107420800, LOC107403890, LOC107413141, LOC107428005, LOC107435557, LOC107416657, LOC107414471, LOC107413457, LOC107431808, LOC107431632, LOC107431713, LOC107433616, LOC107415821, LOC107425553, LOC107419851, LOC107431826, LOC107422035, LOC107430642, LOC107414844, LOC107432704, LOC107409254, LOC107428556, LOC107413415,
LOC107412561, LOC107424732, LOC107406322, LOC107434974, LOC107427797, LOC107422611, LOC107419456, LOC107407634, LOC107435906, LOC107421715, LOC107404190, LOC107431403, LOC107435695, LOC107420865, LOC107414811, LOC107410679, LOC107426971, LOC107417123, LOC107435635, LOC107416130, LOC107423513, LOC107431198, LOC107406648, LOC107430298, LOC107418852,
LOC107430324, LOC107416321, LOC107413813, LOC107426751, LOC107431017, LOC107403586, LOC107433736, LOC107403435, LOC107425283, LOC107428111, LOC107403953, LOC107420697, LOC107429221, LOC107425170, LOC107407529, LOC107432551, LOC107416836, LOC107424239, LOC107407929, LOC107431454, LOC107418860, LOC107430323, LOC107423482, LOC107417408, LOC107435379,
LOC107419687, LOC107407273, LOC107431619, LOC107433177, LOC107424031, LOC107412259, LOC107429749, LOC107433528, LOC107409997, LOC107407737, LOC107435216, LOC107411426, LOC107404520, LOC107423093, LOC107404867, LOC107408290, LOC107406335, TRNAP-UGG, LOC107411155, LOC107418597, LOC107409112, LOC107407444, LOC107407579, LOC107417839, LOC107412419,
LOC107428161, LOC107414462, LOC107423864, LOC107419551, LOC107435197, LOC107425989, LOC107432843, LOC107419858, LOC107404623, LOC107430053, LOC107428273, LOC107404222, LOC107416485, LOC107431661, LOC107422262, LOC107407573, LOC107406217, LOC107433844, LOC107411318, LOC107413087, LOC107410461, LOC107424170, LOC107426594, LOC107409609, LOC107413659,
LOC107429739, LOC107433457, LOC107420167, LOC107433312, LOC107422175, LOC107405673, LOC107421122, LOC107416570, LOC107434531, LOC107435540, LOC107413229, LOC107409477, LOC107430809, LOC107425403, LOC107430494, LOC107431073, LOC107422671, LOC107422863, LOC107420695, LOC107424827, LOC107424040, LOC107407046, LOC107414327, LOC107404307, LOC107405570,
LOC107423014, LOC107435568, LOC107414290, LOC107407589, LOC107433515, LOC107434033, LOC107403399, LOC107405006, LOC107420149, LOC107407012, LOC107404058, LOC107417103, LOC107421612, LOC107412790, LOC107422223, LOC107434650, LOC107420307, LOC107412801, LOC107431202, LOC107414621, LOC107420948, LOC107418517, LOC107424154, LOC107426810, LOC107425141,
LOC107422663, LOC107426184, LOC107406061, LOC107415934, LOC107435873, LOC107423897, LOC107403659, LOC107411655, LOC107429533, LOC107434197, LOC107406122, LOC107427522, LOC107423743, LOC107412404, LOC107417512, LOC107422280, LOC107404075, LOC107430109, LOC107428244, LOC107420086, LOC107418244, LOC107422923, LOC107415493, LOC107416641, LOC107422320,
LOC107426079, LOC107421352, LOC107419943, LOC107408202, LOC107421412, LOC107414173, LOC107410658, LOC107420916, LOC107423733, LOC107419959, LOC107426108, LOC107419703, LOC107429507, LOC107415660, LOC107426282, LOC107409061, LOC107413320, LOC107407559, LOC107405343, LOC107432206, LOC107419977, LOC107423996, LOC107404632, LOC107435029, LOC107413580,
LOC107410184, LOC107419729, LOC107425302, LOC107410330, LOC107430744, LOC107426461, LOC107429447, LOC107413529, LOC107433955, LOC107431863, LOC107422980, LOC107420059, LOC107423197, LOC107435363, LOC107418344, LOC107419873, LOC107415982, LOC107428583, LOC107421082, LOC107407241, LOC107407393, LOC107406920, LOC107433375, LOC107435538, LOC107405712,
LOC107420386, LOC107428891, LOC107411520, LOC107409573, LOC107405889, LOC107420044, LOC107414599, LOC107431389, LOC107434796, LOC107416558, LOC107409136, LOC107421452, LOC107433765, LOC107420928, LOC107419339, LOC107431905, LOC107433043, LOC107431771, LOC107430753, LOC107416209, LOC107430326, LOC107430249, LOC107410531, LOC107405223, LOC107423402,
LOC107407081, LOC107419588, LOC107409049, LOC107425258, LOC107428091, LOC107432787, LOC107419082, LOC107426817, LOC107423898, LOC107424288, LOC107410918, LOC107420054, LOC107409092, LOC107415069, LOC107406051, LOC107434067, LOC107404725, LOC107420096, LOC107415889, LOC107421405, LOC107415990, LOC107411884, LOC107410633, LOC107410551, LOC107416172,
LOC107405009, LOC107435000, LOC107414249, LOC107406657, LOC107420091, LOC107418065, LOC107419626, LOC107431436, LOC107417785, LOC107434578, LOC107432112, LOC107434285, LOC107432692, LOC107417181, LOC107409334, LOC107407868, LOC107435091, LOC107415614, LOC107410338, LOC107414822, LOC107413410, LOC107406913, LOC107418394, LOC107408720, LOC107413870,
LOC107413618, LOC107414004, LOC107415835, LOC107415604, LOC107432758, LOC107417311, LOC107429265, LOC107407862, LOC107418514, LOC107416565, LOC107408465, LOC107406662, LOC107432445, LOC107409495, LOC107415147, LOC107403476, LOC107414855, LOC107415699, LOC107433085, LOC107427864, LOC107431080, LOC107431929, LOC107419153, LOC107418686, LOC107424926,
LOC107431167, LOC107417355, LOC107434415, LOC107419533, LOC107408987, LOC107407849, LOC107432601, LOC107413705, LOC107421251, LOC107426993, LOC107411178, LOC107416244, LOC107431530, LOC107417113, LOC107417299, LOC107420951, LOC107403262, LOC107407933, LOC107423514, LOC107424354, LOC107434356, LOC107418918, LOC107411985, LOC107432047, LOC107429332,
LOC107407930, TRNAR-ACG, LOC107431556, LOC107428370, LOC107415495, LOC107412218, LOC107435053, LOC107427047, LOC107424150, LOC107412517, LOC107412846, LOC107422419, LOC107413021, LOC107408119, LOC107432510, LOC107403741, LOC107425066, LOC107406026, LOC107416555, LOC107409163, LOC107420856, LOC107416268, LOC107416029, LOC107426439, LOC107419727,
LOC107432191, LOC107406063, LOC107431891, LOC107423834, LOC107407318, LOC107435576, LOC107433937, LOC107422112, LOC107422620, LOC107414645, LOC107422224, LOC107403594, LOC107418660, LOC107423040, LOC107416817, LOC107411159, LOC107415662, LOC107425112, LOC107423942, LOC107414099, LOC107403706, LOC107422565, LOC107406195, LOC107410263, LOC107412823,
LOC107429822, LOC107433827, LOC107404607, LOC107423253, LOC107430015, LOC107408399, LOC107435190, LOC107434376, LOC107420746, LOC107432543, LOC107411756, LOC107431755, LOC107419560, LOC107411539, LOC107415591, LOC107418706, LOC107433478, LOC107406375, LOC107408183, LOC107411314, LOC107414025, LOC107408025, LOC107433997, LOC107415272, LOC107413010,
LOC107422418, LOC107434245, LOC107426029, LOC107426918, LOC107421786, LOC107411666, LOC107429615, LOC107435327, LOC107431419, LOC107410607, LOC107410828, LOC107432401, LOC107427971, LOC107425558, LOC107411243, LOC107407274, LOC107426362, LOC107419826, LOC107406592, LOC107428986, LOC107433251, LOC107432801, LOC107435841, LOC107420139, TRNAH-GUG,
LOC107408013, LOC107405148, LOC107410313, LOC107428219, LOC107422953, LOC107420236, LOC107406187, LOC107413287, LOC107419790, LOC107432759, LOC107428885, LOC107420681, LOC107404538, LOC107411142, LOC107413131, LOC107406441, LOC107427034, LOC107412173, LOC107404527, LOC107430177, LOC107434759, LOC107433523, LOC107406744, LOC107408745, LOC107422847,
LOC107415480, LOC107416855, LOC107407851, LOC107426127, LOC107420336, LOC107427821, LOC107434534, LOC107415395, LOC107407326, LOC107431021, LOC107418715, LOC107430702, LOC107414343, LOC107424402, LOC107432578, LOC107426068, LOC107418617, LOC107417952, LOC107419500, LOC107416694, LOC107414353, LOC107406463, LOC107420478, LOC107417228, LOC107412327,
LOC107425442, LOC107411235, LOC107431025, LOC107412521, LOC107420424, LOC107406203, LOC107435822, LOC107427942, LOC107408579, LOC107419368, LOC107433738, LOC107423702, LOC107425788, LOC107435554, LOC107423223, LOC107429561, LOC107409358, LOC107423662, LOC107410810, LOC107415204, LOC107407209, LOC107423145, LOC107429369, LOC107406484, LOC107430252,
LOC107417489, LOC107413494, LOC107421713, LOC107435539, LOC107413431, LOC107429217, LOC107426047, LOC107431531, LOC107427799, LOC107431850, LOC107426786, LOC107421222, LOC107431451, LOC107429990, LOC107410429, LOC107403465, LOC107416808, LOC107408120, LOC107415684, LOC107413090, LOC107424103, LOC107416841, LOC107422796, LOC107406307, LOC107407350,
LOC107422466, LOC107423280, LOC107429831, LOC107426643, LOC107416559, LOC107407840, LOC107413218, LOC107416568, LOC107412714, LOC107426200, LOC107432558, LOC107407678, LOC107403955, LOC107426921, LOC107418107, LOC107413005, LOC107404479, TRNAI-AAU, LOC107425118, LOC107428930, LOC107408178, LOC107435791, LOC107434231, LOC107413928, LOC107426837,
LOC107415787, LOC107425200, LOC107434725, LOC107433081, LOC107410698, LOC107411374, LOC107433614, LOC107422576, LOC107405504, LOC107428265, LOC107428307, LOC107417345, LOC107405729, LOC107405271, LOC107434447, LOC107426889, LOC107426715, LOC107425001, LOC107417825, LOC107404712, LOC107425940, LOC107412023, LOC107405484, LOC107417366, LOC107421141,
LOC107404214, LOC107433696, LOC107427872, LOC107411582, LOC107413376, LOC107425848, LOC107416445, LOC107430608, LOC107426240, LOC107424311, LOC107434657, LOC107408098, LOC107408567, LOC107428521, LOC107422762, LOC107403371, LOC107408059, LOC107411869, LOC107432515, LOC107408231, LOC107416516, LOC107415955, LOC107406365, LOC107415025, LOC107405647,
LOC107425179, LOC107432894, LOC107408681, LOC107404217, LOC107406469, LOC107428564, LOC107412674, LOC107421393, LOC107419121, LOC107426317, LOC107412031, LOC107427884, LOC107435196, LOC107431256, LOC107422851, LOC107435853, LOC107435001, LOC107424501, LOC107433178, LOC107410628, LOC107407836, LOC107417984, LOC107434632, LOC107417567, LOC107432118,
LOC107431050, LOC107423342, LOC107406818, LOC107425362, LOC107412998, LOC107428390, LOC107414080, LOC107427951, LOC107415162, LOC107407382, LOC107405385, LOC107407323, LOC107422829, LOC107430870, LOC107418831, LOC107426327, LOC107410557, LOC107404738, LOC107405720, LOC107405880, LOC107417745, LOC107404984, LOC107408911, LOC107412079, LOC107428458,
LOC107416037, LOC107418611, LOC107423208, LOC107418396, LOC107421743, LOC107430570, LOC107425618, LOC107410714, LOC107422557, LOC107423768, LOC107408916, LOC107426022, LOC107407645, LOC107405099, LOC107425361, LOC107411741, LOC107423664, LOC107435660, LOC107428280, LOC107430727, LOC107432180, LOC107422588, LOC107411987, LOC107430901, LOC107419025,
LOC107407681, LOC107421839, LOC107417368, LOC107421402, LOC107417314, LOC107405093, LOC107425762, LOC107431404, LOC107427287, LOC107415847, LOC107411538, LOC107419039, LOC107422890, LOC107435763, LOC107420402, LOC107418313, LOC107418420, LOC107415709, LOC107408991, LOC107429685, LOC107428031, LOC107413211, LOC107429283, LOC107410697, LOC107429001,
LOC107422825, TRNAF-GAA, LOC107409435, LOC107425764, LOC107405049, LOC107427498, LOC107425814, LOC107417125, LOC107425069, LOC107404468, LOC107423872, LOC107428381, LOC107424836, LOC107405145, LOC107430143, LOC107417315, LOC107422029, LOC107407588, LOC107424451, LOC107428350, LOC107419921, LOC107425103, LOC107430797, LOC107429157, LOC107406701,
LOC107417136, LOC107433789, LOC107405476, LOC107421716, LOC107414076, LOC107416839, LOC107403532, LOC107408840, LOC107410427, LOC107433609, LOC107433297, LOC107414426, LOC107405196, LOC107435453, LOC107420014, LOC107435779, LOC107412267, LOC107432770, LOC107413490, LOC107425774, LOC107432957, LOC107407198, LOC107419590, LOC107432807, LOC107426006,
LOC107406207, LOC107434865, LOC107421012, LOC107427835, LOC107432896, LOC107427972, LOC107412431, LOC107421791, LOC107419900, LOC107410817, LOC107422171, LOC107407311, LOC107411680, LOC107413095, LOC107418177, LOC107414391, LOC107404829, LOC107415231, LOC107412231, LOC107425946, LOC107415170, LOC107424296, LOC107411493, LOC107403473, LOC107432528,
LOC107427891, LOC107429034, LOC107416623, LOC107429118, LOC107435583, LOC107423540, LOC107431469, LOC107434177, LOC107406759, LOC107410851, LOC107405634, LOC107422544, LOC107429207, LOC107426209, LOC107417423, LOC107421370, LOC107413063, LOC107429006, LOC107430795, LOC107432443, LOC107431671, LOC107419726, LOC107403588, LOC107405171, LOC107431836,
LOC107425434, LOC107415565, LOC107431463, LOC107403507, LOC107426187, LOC107414968, LOC107411032, LOC107420396, LOC107421633, LOC107409192, LOC107415854, LOC107418315, LOC107426631, LOC107421997, LOC107432052, LOC107427484, LOC107426808, LOC107409891, LOC107409295, LOC107427897, LOC107419784, LOC107418636, LOC107406736, LOC107421286, LOC107412955,
LOC107415050, LOC107423467, LOC107413680, LOC107421675, LOC107421396, LOC107426990, LOC107434380, LOC107427949, LOC107414902, LOC107418229, LOC107433142, LOC107430784, LOC107428385, LOC107416088, LOC107415930, LOC107433975, LOC107415393, LOC107434984, LOC107412833, LOC107412512, LOC107419374, LOC107424463, LOC107424911, LOC107428210, LOC107435385,
LOC107405193, LOC107417545, LOC107404949, LOC107403533, LOC107418224, LOC107407667, LOC107429814, LOC107414377, LOC107429528, LOC107425025, LOC107411110, LOC107433238, LOC107434126, LOC107412692, LOC107414841, LOC107426593, LOC107424684, LOC107428125, LOC107433339, LOC107405205, LOC107415820, LOC107424709, LOC107403947, LOC107434407, LOC107428223,
LOC107426760, LOC107430199, LOC107432852, LOC107418832, LOC107420388, LOC107409873, LOC107427376, LOC107408951, LOC107426864, LOC107414038, LOC107407451, LOC107415286, LOC107431909, LOC107416699, LOC107414562, LOC107412958, LOC107425094, LOC107415852, LOC107408262, LOC107421015, LOC107423041, LOC107418490, LOC107414569, LOC107412977, LOC107420821,
LOC107422916, LOC107412495, LOC107418551, LOC107425048, LOC107412071, LOC107428119, LOC107403646, LOC107407128, LOC107417524, LOC107414790, LOC107423279, LOC107406660, LOC107418064, LOC107408393, LOC107418818, LOC107420324, LOC107416457, LOC107416388, LOC107432542, LOC107410608, LOC107435519, LOC107418553, LOC107432713, LOC107405091, LOC107423050,
LOC107417417, LOC107432358, LOC107434567, LOC107409317, LOC107418970, LOC107409412, LOC107418801, LOC107403946, LOC107420730, LOC107420416, LOC107414842, LOC107409849, LOC107421225, LOC107422945, LOC107412514, LOC107413637, LOC107419692, LOC107423038, LOC107435837, LOC107412281, LOC107432037, LOC107404342, LOC107416409, LOC107417670, LOC107425060,
LOC107426067, LOC107429319, LOC107428221, LOC107419677, LOC107413210, LOC107419286, LOC107409718, LOC107408899, LOC107427015, LOC107409799, LOC107408439, LOC107428488, LOC107407712, LOC107405240, LOC107417891, LOC107414872, LOC107419823, LOC107412752, LOC107429114, LOC107428103, LOC107418051, LOC107425439, LOC107418458, LOC107432570, LOC107422297,
LOC107412022, LOC107404473, LOC107403522, LOC107424387, LOC107414031, LOC107421574, LOC107426410, LOC107420764, LOC107428944, LOC107427419, LOC107420659, LOC107421506, LOC107428744, LOC107433620, LOC107425524, LOC107428471, LOC107422327, LOC107415855, LOC107405811, LOC107409167, LOC107415072, LOC107418384, LOC107403795, LOC107417302, LOC107430651,
LOC107417828, LOC107411189, LOC107415917, LOC107426199, LOC107408879, LOC107406584, LOC107419682, LOC107409581, LOC107418476, LOC107425376, LOC107427324, LOC107409031, LOC107408782, LOC107416447, LOC107415128, LOC107409871, LOC107422179, LOC107434809, LOC107418188, LOC107418227, LOC107435326, LOC107412254, LOC107415327, LOC107417795, LOC107427937,
LOC107410506, LOC107422405, LOC107415925, LOC107428478, LOC107430902, LOC107430756, LOC107411757, LOC107429053, LOC107420671, LOC107420853, LOC107410747, LOC107422124, LOC107420846, LOC107413561, LOC107426141, LOC107419759, LOC107421219, LOC107405492, LOC107435718, LOC107423410, LOC107425638, LOC107408338, LOC107416909, LOC107407954, LOC107424973,
LOC107404016, LOC107414328, LOC107417903, LOC107429735, LOC107412862, LOC107418679, LOC107431591, LOC107422115, LOC107431218, LOC107423653, LOC107427107, LOC107433356, LOC107420623, LOC107435442, LOC107431993, LOC107415645, LOC107408315, LOC107406832, LOC107426546, LOC107425349, LOC107405557, LOC107404170, LOC107405290, LOC107415250, LOC107418982,
LOC107431931, LOC107425894, LOC107410791, LOC107419434, LOC107420448, LOC107431085, LOC107422316, LOC107419131, LOC107414297, LOC107426007, LOC107425599, LOC107425284, LOC107413192, LOC107403826, LOC107429151, LOC107424468, LOC107424541, LOC107426790, LOC107428124, LOC107416026, LOC107426873, LOC107413279, LOC107418131, LOC107418497, LOC107425486,
LOC107427488, LOC107432467, LOC107415819, LOC107431281, LOC107409866, LOC107435947, LOC107408896, LOC107433811, LOC107416754, LOC107419249, LOC107406565, LOC107425059, LOC107406415, LOC107429600, LOC107414050, LOC107418940, LOC107418533, LOC107428015, LOC107421531, LOC107404648, LOC107408132, LOC107416078, LOC107415081, LOC107435654, LOC107429178,
LOC107413947, LOC107435081, LOC107422210, LOC107426373, LOC107428253, LOC107405884, LOC107430778, LOC107424444, LOC107432215, LOC107433311, LOC107421279, LOC107413477, LOC107424777, LOC107430659, LOC107425551, LOC107410674, LOC107403936, LOC107432161, LOC107410556, LOC107406182, LOC107425751, LOC107403967, LOC107415297, LOC107419795, LOC107411074,
LOC107413614, LOC107425379, LOC107416870, LOC107406188, LOC107432008, LOC107425884, LOC107404830, LOC107429356, LOC107425973, LOC107406266, LOC107434156, LOC107418284, LOC107415045, LOC107425474, LOC107416583, LOC107435949, LOC107404840, LOC107410440, LOC107424841, LOC107408413, LOC107434202, LOC107412826, LOC107428463, LOC107408763, LOC107430198,
LOC107417247, LOC107407118, LOC107406827, LOC107420581, LOC107430461, LOC107432837, LOC107405224, LOC107408281, LOC107404517, LOC107423372, LOC107416539, LOC107427996, LOC107422482, LOC107429917, LOC107412598, LOC107430584, LOC107407181, LOC107432347, LOC107428716, LOC107432497, LOC107435352, LOC107428634, LOC107413510, LOC107430534, LOC107406448,
LOC107421903, LOC107403943, LOC107414263, LOC107417682, LOC107423150, LOC107404705, LOC107425892, LOC107435168, LOC107423171, LOC107418643, LOC107424331, LOC107424551, LOC107425282, LOC107422807, LOC107418520, LOC107432331, LOC107431390, LOC107431932, LOC107412501, LOC107425148, LOC107413195, LOC107420227, LOC107416822, LOC107417166, LOC107411675,
LOC107425790, LOC107420026, LOC107425109, LOC107412742, LOC107433664, LOC107424596, LOC107423818, LOC107405592, LOC107435342, LOC107406148, LOC107420384, LOC107410373, LOC107430890, LOC107417381, LOC107416386, LOC107431012, LOC107415844, LOC107423320, LOC107412353, LOC107435344, LOC107411545, LOC107416542, LOC107416833, LOC107422241, LOC107419414,
LOC107431323, LOC107411269, LOC107430541, LOC107428782, LOC107423969, LOC107434821, LOC107403454, LOC107421660, LOC107414117, LOC107421029, LOC107429239, LOC107406406, LOC107414605, LOC107423293, LOC107417486, LOC107412027, LOC107434362, LOC107407854, LOC107433853, LOC107408122, LOC107433419, LOC107421913, LOC107422493, LOC107431504, LOC107434034,
LOC107418889, LOC107421203, LOC107404336, LOC107429229, LOC107415235, LOC107427959, LOC107416819, LOC107407409, LOC107425364, LOC107408959, LOC107430355, LOC107429998, LOC107429531, LOC107423179, LOC107403539, LOC107404963, LOC107411891, LOC107422614, LOC107435248, LOC107422676, LOC107429724, LOC107432566, LOC107428660, LOC107411079, LOC107403883,
LOC107416796, LOC107406047, LOC107406264, LOC107434321, LOC107420126, LOC107419365, LOC107416491, LOC107424675, LOC107406214, LOC107412981, LOC107413865, LOC107413274, LOC107406630, LOC107435251, LOC107410619, LOC107418431, LOC107415718, LOC107427986, LOC107431586, LOC107416055, LOC107409177, LOC107409521, LOC107411105, LOC107404001, LOC107406380,
LOC107423313, LOC107419734, LOC107417447, LOC107407490, LOC107422445, LOC107411870, LOC107429382, LOC107407348, LOC107407960, LOC107429435, LOC107426504, LOC107414816, LOC107413132, LOC107434173, LOC107413997, LOC107419712, LOC107409030, LOC107421152, LOC107408396, LOC107426336, LOC107414495, LOC107435531, LOC107412835, LOC107432156, LOC107427627,
LOC107410069, LOC107415600, LOC107418342, LOC107420606, LOC107412448, LOC107412504, LOC107435322, LOC107407622, LOC107429411, LOC107427917, LOC107418705, LOC107414454, LOC107419796, LOC107434933, LOC107419968, LOC107424336, LOC107405404, LOC107415230, LOC107403639, LOC107433676, LOC107424619, LOC107429797, LOC107422808, LOC107413613, LOC107415305,
LOC107417230, LOC107426273, LOC107418880, LOC107414446, LOC107407887, LOC107414011, LOC107417866, LOC107410736, LOC107403627, LOC107424514, LOC107404792, LOC107426654, LOC107413387, LOC107423017, LOC107419022, LOC107404056, LOC107415547, LOC107411085, LOC107411523, LOC107430757, LOC107422012, LOC107435416, LOC107420609, LOC107421420, LOC107416681,
LOC107430912, LOC107434803, LOC107420861, LOC107404728, LOC107412001, LOC107428626, LOC107403726, LOC107413818, LOC107411123, LOC107433227, LOC107432385, LOC107432098, LOC107427479, LOC107415933, LOC107418169, LOC107410694, LOC107413258, LOC107404406, LOC107431736, LOC107412204, LOC107433228, LOC107433926, LOC107421377, LOC107414716, LOC107430390,
LOC107429515, LOC107430111, LOC107429223, LOC107414247, LOC107422027, LOC107414482, LOC107419176, LOC107406229, LOC107425492, LOC107428157, LOC107430802, LOC107412192, LOC107416136, LOC107431113, LOC107428597, LOC107413423, LOC107416334, LOC107420119, LOC107433858, LOC107434928, LOC107433475, LOC107426027, LOC107431417, LOC107429260, LOC107405037,
LOC107416036, LOC107417829, LOC107404513, LOC107409635, LOC107407584, LOC107430766, LOC107412398, LOC107403710, LOC107429865, LOC107420364, LOC107430050, LOC107419298, LOC107405597, LOC107418305, LOC107403945, LOC107404034, LOC107408003, LOC107425401, LOC107424372, LOC107414566, LOC107426252, LOC107430472, LOC107416986, LOC107425373, LOC107418548,
LOC107405119, LOC107426608, LOC107428001, LOC107414181, LOC107411961, LOC107428323, LOC107404432, LOC107431047, LOC107425888, LOC107429432, LOC107413452, LOC107416787, LOC107408624, LOC107404488, LOC107403798, LOC107414615, LOC107406857, LOC107433584, LOC107405645, LOC107406743, LOC107435496, LOC107413269, LOC107424098, LOC107425828, LOC107414958,
LOC107408629, LOC107408472, LOC107412184, LOC107422005, LOC107430717, LOC107425139, LOC107412328, LOC107415605, LOC107412133, LOC107408672, LOC107413079, LOC107420911, LOC107433348, LOC107423710, LOC107434254, LOC107418640, LOC107406793, LOC107406917, LOC107413968, LOC107421882, LOC107427693, LOC107414407, LOC107405227, LOC107412722, LOC107421987,
LOC107407306, LOC107422377, LOC107425244, LOC107406989, LOC107411181, LOC107416991, LOC107403388, LOC107423269, LOC107425383, LOC107410863, LOC107412214, LOC107417214, LOC107423295, LOC107416196, LOC107424840, LOC107429915, LOC107434336, LOC107404353, LOC107412737, LOC107405058, LOC107424118, LOC107430506, LOC107432998, LOC107415593, LOC107435463,
LOC107434868, LOC107426704, LOC107420453, LOC107432635, LOC107426716, LOC107411368, LOC107426600, LOC107424768, LOC107425746, LOC107422362, LOC107426885, LOC107431057, LOC107408153, LOC107422650, LOC107411267, LOC107406787, LOC107417204, LOC107415278, LOC107409505, LOC107427210, LOC107432305, LOC107404139, LOC107424104, LOC107416636, LOC107403905,
LOC107426003, LOC107415084, LOC107424735, LOC107430201, LOC107412813, LOC107434505, LOC107429883, LOC107421744, LOC107434127, LOC107426752, LOC107405805, LOC107418855, LOC107409204, LOC107428966, LOC107403598, LOC107428098, LOC107403531, LOC107405329, LOC107434444, LOC107405393, LOC107406208, LOC107426437, LOC107406918, LOC107411753, LOC107415972,
LOC107418386, LOC107407841, LOC107427097, LOC107414375, LOC107435173, LOC107424982, LOC107414279, LOC107419040, LOC107430499, LOC107424335, LOC107403762, LOC107408104, LOC107427182, LOC107408649, LOC107434335, LOC107410299, LOC107420030, LOC107404932, LOC107405494, LOC107430840, LOC107412562, LOC107429241, LOC107409429, LOC107409275, LOC107424543,
LOC107419466, LOC107415642, LOC107422651, LOC107433205, LOC107410290, LOC107429127, LOC107410224, LOC107411326, LOC107422104, LOC107422105, LOC107407158, LOC107415828, LOC107421130, LOC107411067, LOC107433703, LOC107416849, LOC107424574, LOC107416058, LOC107405499, LOC107412878, LOC107406688, LOC107435337, LOC107424480, LOC107413581, LOC107415479,
LOC107421907, LOC107428009, LOC107421109, LOC107409798, LOC107433487, LOC107427858, LOC107433815, LOC107424529, LOC107414972, LOC107433521, LOC107435320, LOC107433385, LOC107429278, LOC107435577, LOC107414323, LOC107413100, LOC107425691, LOC107416337, LOC107411667, LOC107417771, LOC107432300, LOC107419269, LOC107422667, LOC107410251, LOC107423000,
LOC107406933, LOC107423346, LOC107407842, LOC107409174, LOC107410802, LOC107410448, LOC107434912, LOC107420484, LOC107432136, LOC107435069, LOC107421604, LOC107407442, LOC107411187, LOC107413232, LOC107412024, LOC107433511, LOC107423129, LOC107412860, LOC107434384, LOC107414936, LOC107407946, LOC107414586, LOC107432183, LOC107433079, LOC107420110
